Starch and sucrose metabolism in Kallipyga massiliensis ph2
Subsystem of AGORA2 Kallipyga massiliensis ph2, a genome-scale metabolic model of Kallipyga massiliensis ph2, version 2.01. It holds 11 reactions and 7 genes.
Reactions are grouped by the subsystem they have in other AGORA2 strains.

1. Amylomaltase (maltotriose), EC 2.4.1.25
   Maltose + maltotriose -> D-glucose + Maltotetraose  (cytoplasm)
   Genes: g.206992.CDS.555

2. beta-glucosidase (methyl-alpha-D-glucoside), EC 3.2.1.21
   H2O + alpha-Methyl-D-glucoside <-> D-glucose + methanol  (cytoplasm)
   Genes: g.206992.CDS.368

3. beta-glucosidase, EC 3.2.1.21
   H2O + beta-Methylglucoside <-> D-glucose + methanol  (cytoplasm)
   Genes: g.206992.CDS.368

4. Amylomaltase (maltotetraose), EC 2.4.1.25
   Maltose + Maltotetraose -> D-glucose + maltopentaose  (cytoplasm)
   Genes: g.206992.CDS.555

5. Amylomaltase (maltopentaose), EC 2.4.1.25
   Maltose + maltopentaose -> D-glucose + Maltohexaose  (cytoplasm)
   Genes: g.206992.CDS.555

6. Amylomaltase (maltohexaose), EC 2.4.1.25
   Maltose + Maltohexaose -> D-glucose + maltoheptaose  (cytoplasm)
   Genes: g.206992.CDS.555

7. 1,4-beta-D-Glucan glucohydrolase, EC 3.2.1.21
   cellobiose + H2O -> 2 D-glucose  (cytoplasm)
   Genes: g.206992.CDS.368

8. glycogen synthase (ADPGlc), EC 2.4.1.21
   ADP alpha-D-glucoside(2-) -> ADP + Glycogen + H+  (cytoplasm)
   Genes: g.206992.CDS.1640

9. glycogen phosphorylase
   Glycogen + phosphate -> D-Glucose 1-phosphate  (cytoplasm)
   Genes: g.206992.CDS.133

10. 3 phospho D glyceroyl phosphate alpha D glucose 1 phosphate 6 phosphotransferase
   3-Phospho-D-glyceroyl phosphate + D-Glucose 1-phosphate <-> 3-Phospho-D-glycerate + Alpha-D-Glucose 1,6-bisphosphate  (cytoplasm)
   Genes: g.206992.CDS.1616 or g.206992.CDS.166

11. trehalose-6-phosphate hydrolase, EC 3.2.1.93
   H2O + alpha,alpha-Trehalose 6-phosphate -> D-Glucose 6-phosphate + D-glucose  (cytoplasm)
   Genes: g.206992.CDS.1437

Genes: g.206992.CDS.555, g.206992.CDS.368, g.206992.CDS.1616, g.206992.CDS.166, g.206992.CDS.133, g.206992.CDS.1640, g.206992.CDS.1437